mRNA surveillance pathway - Ascochyta rabiei
KEGG pathway arab03015
Organism: Ascochyta rabiei (Eukaryotes > Fungi > Ascomycetes > Dothideomycetes)
Projected from a reference pathway through KEGG orthologs, so not all of it need apply to this organism.
Class: Genetic Information Processing > Translation

Interactions and regulation (reference wiring, genes placed by orthology):
- Key: -> activation, -| inhibition, => induced expression, =| repressed expression, --- binding, -+- dissociation, ..> indirect effect, -/- lost interaction, ... state change.
- EKO05_0002992 [NCBP1] --- EKO05_0000429 [NCBP2]; EKO05_0007783 [UPF1]
- EKO05_0009335 [CLP1] --- EKO05_0008728 [PCF11]
- the complex of EKO05_0009025 [FIP1L1] + EKO05_0006952 [CPSF3] + EKO05_0000467 [CPSF2] + EKO05_0002331 [CPSF1] + EKO05_0002293 [CPSF4] --- the complex of EKO05_0011251 [PFS2] + EKO05_0005378 [WDR82] + EKO05_0000618 [MPE1] + EKO05_0004334 [PPP1C]/EKO05_0004499 [PPP1C] + EKO05_0002634 [SSU72]
- EKO05_0002309 [SYMPK] --- the complex of EKO05_0000120 [CSTF2] + EKO05_0009517 [CSTF3]
- EKO05_0000240 [MSI] --- EKO05_0005972 [PABPC]
- EKO05_0003108 [ETF1] --- the complex of EKO05_0007783 [UPF1] + EKO05_0000854 [UPF2] + EKO05_0001359 [UPF3]
- the complex of EKO05_0007783 [UPF1] + EKO05_0000854 [UPF2] + EKO05_0001359 [UPF3] --- EKO05_0010803 [ERF3]
- EKO05_0010803 [ERF3] --- EKO05_0005972 [PABPC]
- EKO05_0010831 [HBS1] --- EKO05_0002565 [PELO]

Genes:
- EKO05_0002992: Nuclear cap-binding protein subunit 1 [K12882]
- EKO05_0000429: nuclear cap binding complex subunit [K12883]
- EKO05_0001359: uncharacterized protein [K14328]
- EKO05_0002470: uncharacterized protein [K12876]
- EKO05_0001316: Protein mago nashi [K12877]
- EKO05_0010115: RNA helicase [K13025; EC 5.6.2.7]
- EKO05_0001638: RNA-binding RNA annealing protein [K12881]
- EKO05_0007827: RNA helicase [K18655; EC 5.6.2.7]
- EKO05_0001617: uncharacterized protein [K18723]
- EKO05_0006445: RNA helicase [K12812; EC 5.6.2.7]
- EKO05_0000299: uncharacterized protein [K14294]
- EKO05_0010540: mRNA (guanine-N(7))-methyltransferase [K00565; EC 2.1.1.56]
- EKO05_0007368: uncharacterized protein [K14396]
- EKO05_0009916: uncharacterized protein [K14397]
- EKO05_0006909: Polynucleotide adenylyltransferase [K14376; EC 2.7.7.19]
- EKO05_0009335: Polynucleotide 5'-hydroxyl-kinase [K14399; EC 2.7.1.78]
- EKO05_0008728: mRNA 3' end processing factor [K14400]
- EKO05_0002331: mRNA cleavage and polyadenylation factor subunit [K14401]
- EKO05_0000467: uncharacterized protein [K14402]
- EKO05_0006952: endoribonuclease ysh1 [K14403; EC 3.1.27.-]
- EKO05_0002293: RNA-binding component of cleavage and polyadenylation factor [K14404]
- EKO05_0009025: uncharacterized protein [K14405]
- EKO05_0000618: Protein mpe1 [K15541]
- EKO05_0011251: pre-mRNA cleavage and polyadenylation factor (CPF) complex subunit [K15542]
- EKO05_0005378: uncharacterized protein [K14962]
- EKO05_0004334: Protein-serine/threonine phosphatase [K06269; EC 3.1.3.16]
- EKO05_0004499: Protein-serine/threonine phosphatase [K06269; EC 3.1.3.16]
- EKO05_0002634: Protein-serine/threonine phosphatase [K15544; EC 3.1.3.16]
- EKO05_0000120: uncharacterized protein [K14407]
- EKO05_0009517: mRNA 3'-end-processing protein rna14 [K14408]
- EKO05_0002309: uncharacterized protein [K06100]
- EKO05_0000240: uncharacterized protein [K14411]
- EKO05_0005972: Protein phosphatase PP2A regulatory subunit B [K13126]
- EKO05_0003108: translation termination factor eRF1 [K03265]
- EKO05_0010803: translation termination factor GTPase eRF3 [K03267]
- EKO05_0007783: ATP-dependent RNA helicase [K14326; EC 5.6.2.5, 5.6.2.3]
- EKO05_0000854: mRNA decay protein [K14327]
- EKO05_0009047: Protein-serine/threonine phosphatase [K04382; EC 3.1.3.16]
- EKO05_0003524: protein phosphatase 2A structural subunit [K03456]
- EKO05_0002247: protein phosphatase 2A regulatory subunit cdc55 [K04354]
- EKO05_0010073: serine/threonine-protein phosphatase 2A 56 kDa regulatory subunit delta isoform [K11584]
- EKO05_0010831: uncharacterized protein [K14416]
- EKO05_0002565: Translation factor pelota [K06965]
